Organism: Zea mays
Source: MapMan bin assignment (PLAZA 5.0)

Genes assigned to this bin (1):
- LOC103639610 (WD repeat-containing protein 6)

MapMan bin: RNA processing > RNA modification > tRNA methylation > TRM7-TRM732/TRM734 tRNA cytidine/guanosine-methyltransferase complex > component TRM734
Identifier: 16.5.7.2.3
Parent bin: RNA processing > RNA modification > tRNA methylation > TRM7-TRM732/TRM734 tRNA cytidine/guanosine-methyltransferase complex
